formaldehyde oxidation VII (THF pathway)

Organism: Shewanella oneidensis MR-1
Source: SONE211586Cyc 22.5 (computationally predicted pathway/genome database)

Reactions in order:
1. formaldehyde + a tetrahydrofolate => a 5,10-methylenetetrahydrofolate + H2O (EC 2.1.2; RXN-2881; spontaneous)
2. a 5,10-methylenetetrahydrofolate + NADP+ <=> a 5,10-methenyltetrahydrofolate + NADPH (EC 1.5.1.5; METHYLENETHFDEHYDROG-NADP-RXN)
   enzyme: bifunctional methylenetetrahydrofolate dehydrogenase (NADP+)/methenyltetrahydrofolate cyclohydrolase FolD, encoded by folD (SO_1792); located in cytosol
3. a 5,10-methenyltetrahydrofolate + H2O <=> an N10-formyltetrahydrofolate + H+ (EC 3.5.4.9; METHENYLTHFCYCLOHYDRO-RXN)
   enzyme: bifunctional methylenetetrahydrofolate dehydrogenase (NADP+)/methenyltetrahydrofolate cyclohydrolase FolD, encoded by folD (SO_1792); located in cytosol
4. an N10-formyltetrahydrofolate + H2O => a tetrahydrofolate + formate + H+ (EC 3.5.1.10; FORMYLTHFDEFORMYL-RXN)
   enzyme: formyltetrahydrofolate deformylase PurU, encoded by purU (SO_1624); located in cytosol

Genes (2): folD, purU

Identifier: PWY-7909
Pathway class: Formaldehyde Oxidation
Linked pathways: formate -> formate assimilation into 5,10-methylenetetrahydrofolate -> formate oxidation to CO2
Evidence: computational
